A KEGG organism pathway
Organism: Flavobacterium pectinovorum (Prokaryotes > Bacteria > Bacteroidota > Flavobacterium)
The steps and any description are KEGG's general ones. This genome's genes are matched to them by orthology.

Genes:
mutS (Q1W71_20895): DNA mismatch repair protein MutS [K03555]
Q1W71_04410: DNA mismatch repair protein MutS [K07456]
mutL (Q1W71_12910): DNA mismatch repair endonuclease MutL [K03572]
Q1W71_04365: 3'-5' exonuclease [K03657; EC 5.6.2.4]
recJ (Q1W71_15335): single-stranded-DNA-specific exonuclease RecJ [K07462; EC 3.1.-.-]
ssb (Q1W71_16715): single-stranded DNA-binding protein [K03111]
ssb (Q1W71_19950): single-stranded DNA-binding protein [K03111]
dnaE (Q1W71_18815): DNA polymerase III subunit alpha [K02337; EC 2.7.7.7]
dnaN (Q1W71_06405): DNA polymerase III subunit beta [K02338; EC 2.7.7.7]
dnaX (Q1W71_08625): DNA polymerase III subunit gamma/tau [K02343; EC 2.7.7.7]
holA (Q1W71_04390): DNA polymerase III subunit delta [K02340; EC 2.7.7.7]
Q1W71_17155: DNA polymerase III subunit delta' [K02341; EC 2.7.7.7]
Q1W71_00470: 3'-5' exonuclease [K02342; EC 2.7.7.7]
Q1W71_01750: exonuclease domain-containing protein [K02342; EC 2.7.7.7]
Q1W71_04690: 3'-5' exonuclease [K02342; EC 2.7.7.7]
Q1W71_11035: 3'-5' exonuclease [K02342; EC 2.7.7.7]
Q1W71_22365: 3'-5' exonuclease [K02342; EC 2.7.7.7]
Q1W71_22560: exonuclease domain-containing protein [K02342; EC 2.7.7.7]
ligA (Q1W71_01630): NAD-dependent DNA ligase LigA [K01972; EC 6.5.1.2]

Name of this pathway: Mismatch repair - Flavobacterium pectinovorum
KEGG pathway fpec03430
Class: Genetic Information Processing > Replication and repair
